Pathway: Pentose and glucuronate interconversions - Trichechus manatus latirostris (Florida manatee)
KEGG pathway tmu00040
Organism: Trichechus manatus latirostris (Florida manatee) (Eukaryotes > Animals > Mammals > other Eutheria)
The steps and any description are KEGG's general ones. This genome's genes are matched to them by orthology.
Class: Metabolism > Carbohydrate metabolism

Glucuronate pathway (uronate pathway) (module M00014, complete in this genome)
1. UDP-glucose <=> UDP-glucuronate. UDP-glucose + H2O + 2 NAD+ <=> UDP-glucuronate + 2 NADH + 2 H+ (R00286, EC 1.1.1.22). Catalysed by UDPglucose 6-dehydrogenase: UGDH (101356148).
2. UDP-glucuronate <=> beta-D-Glucuronoside. UDP-glucuronate + ROH <=> UDP + beta-D-Glucuronoside (R01383, EC 2.4.1.17). Catalysed by glucuronosyltransferase: 101342518, 101343453, 101352043, 101353536, 101354805, 101355062, 101355317, 111819144.
3. beta-D-Glucuronoside => D-Glucuronate. H2O + beta-D-Glucuronoside <=> D-Glucuronate + Alcohol (R01478, EC 3.2.1.31). Catalysed by beta-glucuronidase: GUSB (101346667); klotho: KL (101353185).
4. D-Glucuronate <=> L-Gulonate. L-Gulonate + NADP+ <=> D-Glucuronate + NADPH + H+ (R01481, EC 1.1.1.2). Catalysed by alcohol dehydrogenase (NADP+): AKR1A1 (101352511), 101353378.
5. L-Gulonate <=> 3-Dehydro-L-gulonate. L-Gulonate + NAD+ <=> 3-Dehydro-L-gulonate + NADH + H+ (R02640, EC 1.1.1.45). Catalysed by L-gulonate 3-dehydrogenase: CRYL1 (101345413).
6. 3-Dehydro-L-gulonate <=> L-Xylulose. Reaction R01905. No gene is listed for this step.
7. L-Xylulose <=> Xylitol. Xylitol + NADP+ <=> L-Xylulose + NADPH + H+ (R01904, EC 1.1.1.10). Catalysed by L-xylulose reductase: DCXR (101340284).
8. Xylitol <=> D-Xylulose. Xylitol + NAD+ <=> D-Xylulose + NADH + H+ (R01896, EC 1.1.1.14). Catalysed by L-iditol 2-dehydrogenase: SORD (101356393).
9. D-Xylulose <=> D-Xylulose 5-phosphate. ATP + D-Xylulose <=> ADP + D-Xylulose 5-phosphate (R01639, EC 2.7.1.17). Catalysed by xylulokinase: XYLB (101345034).

Further reactions
- D-Glucose 1-phosphate => UDP-glucose. UTP + D-Glucose 1-phosphate <=> Diphosphate + UDP-glucose (R00289, EC 2.7.7.9). Catalysed by UTP--glucose-1-phosphate uridylyltransferase: UGP2 (101348646).
- D-Xylose => D-Xylonolactone. D-Xylose + NADP+ <=> D-Xylonolactone + NADPH + H+ (R01430, EC 1.1.1.179). Catalysed by dihydrodiol dehydrogenase / D-xylose 1-dehydrogenase (NADP): DHDH (101355202).
- D-Ribulose 5-phosphate <=> D-Xylulose 5-phosphate (R01529, EC 5.1.3.1). Catalysed by ribulose-phosphate 3-epimerase: 101358662.
- D-Ribulose <=> D-Ribulose 5-phosphate. ATP + D-Ribulose <=> ADP + D-Ribulose 5-phosphate (R01526, EC 2.7.1.47). Catalysed by D-ribulokinase: FGGY (101340343).
- D-Ribitol 5-phosphate <=> CDP-ribitol. CTP + D-Ribitol 5-phosphate <=> Diphosphate + CDP-ribitol (R02921, EC 2.7.7.40). Catalysed by D-ribitol-5-phosphate cytidylyltransferase: CRPPA (101349627).

Modules complete in this genome
- Ascorbate biosynthesis, animals, glucose-1P => ascorbate (M00129)
- Glucuronate pathway (uronate pathway) (M00014)
